NAD(+) biosynthesis in Pseudoroseomonas cervicalis ATCC 49957

Class: Cofactor biosynthesis. Proteins placed by automatic annotation (unreviewed entries).

Sub-pathway: NAD(+) from deamido-NAD(+) (L-Gln route)
Step 1 of 1: NAD(+) synthase (glutamine-hydrolyzing) (EC 6.3.5.1). Genes: nadE (HMPREF0731_1211, D5RJF1)
  deamido-NAD(+) + L-glutamine + ATP + H2O = L-glutamate + AMP + diphosphate + NAD(+) + H(+) [RHEA:24384]

Sub-pathway: iminoaspartate from L-aspartate (dehydrogenase route)
Step 1 of 1: aspartate dehydrogenase (EC 1.4.1.21). Genes: nadX (HMPREF0731_2484, D5RN23)
  L-aspartate + NADP(+) + H2O = oxaloacetate + NH4(+) + NADPH + H(+) [RHEA:11784]
  L-aspartate + NAD(+) + H2O = oxaloacetate + NH4(+) + NADH + H(+) [RHEA:11788]
Step 1 of 1: aspartate dehydrogenase (EC 1.4.1.21). Genes: nadX (HMPREF0731_1151, D5RJ91)
  L-aspartate + NAD(+) + H2O = oxaloacetate + NH4(+) + NADH + H(+) [RHEA:11788]
  L-aspartate + NADP(+) + H2O = oxaloacetate + NH4(+) + NADPH + H(+) [RHEA:11784]

Not placed at a step:
Other members. Genes: nadB2 (HMPREF0731_0253, D5RGP4)
